Organism: Desulfotalea psychrophila LSv54, genome GCF_000025945.1 (Thermodesulfobacteriota); 9 of 12 orthologous groups of one pathway present.

- MenF, Isochorismate synthase (COG1169; EC 5.4.4.2): DP_RS01265 (WP_049784976.1, 373 aa)
- MenD, 2-succinyl-5-enolpyruvyl-6-hydroxy-3-cyclohexene-1-carboxylate synthase (COG1165; EC 2.2.1.9): DP_RS01260 (WP_011187498.1, 537 aa)
- MenH, 2-succinyl-6-hydroxy-2,4-cyclohexadiene-1-carboxylate synthase (COG0596; EC 4.2.99.20): DP_RS07170 (WP_011188649.1, 323 aa), DP_RS13360 (WP_011189873.1, 288 aa)
- MenE/FadK, O-succinylbenzoic acid-CoA ligase (COG0318; EC 6.2.1.26): DP_RS00425 (WP_011187332.1, 508 aa), DP_RS01245 (WP_011187495.1, 356 aa), DP_RS02765 (WP_041277553.1, 559 aa), DP_RS06065 (WP_198408700.1, 564 aa), DP_RS13355 (WP_011189872.1, 541 aa), DP_RS18340 (WP_041277822.1, 132 aa)
- MenB, 1,4-dihydroxy-2-naphthoyl-CoA synthase (COG0447; EC 4.1.3.36): DP_RS01255 (WP_011187497.1, 271 aa)
- FadM, 1,4-dihydroxy-2-naphthoyl-CoA hydrolase (COG0824; EC 3.1.2.28): DP_RS08815 (WP_011188971.1, 141 aa), DP_RS09395 (WP_041278589.1, 157 aa)
- MenA, 1,4-dihydroxy-2-naphthoate polyprenyltransferase (COG1575; EC 2.5.1.74): DP_RS04640 (WP_011188165.1, 297 aa)
- Add, 6-amino-6-deoxyfutalosine deaminase (COG1816; EC 3.5.4.40): DP_RS10665 (WP_011189322.1, 491 aa), DP_RS16980 (WP_011189403.1, 249 aa)
- MtnN, Futalosine hydrolase (COG0775; EC 3.2.2.26): DP_RS01620 (WP_162096618.1, 242 aa), DP_RS02625 (WP_041278255.1, 234 aa), DP_RS16760 (WP_011188787.1, 262 aa)
Not found in this genome: MenC (COG1441), MqnA (COG1427), MqnD (COG2107)

Pathway or system: Menaquinone biosynthesis.
